EMBL GEMs Thermoactinospora rubra YIM 77501: Mannan Metabolism
Organism: Thermoactinospora rubra YIM 77501
3 reactions and 1 gene.
The model file names no subsystems; reactions are grouped by the subsystem or pathway that their identifiers have in BiGG, VMH, KEGG or MetaCyc, so a group may be only a fragment of its pathway.

- H2O + Mannotetraose → D-Mannose + Mannotriose (beta-1,4) in the cytosol. Mannase, encoded by WP_084958245.1.
- H2O + Mannotriose (beta-1,4) → D-Mannose + Mannobiose (beta-1,4) in the cytosol. Mannase, encoded by WP_084958245.1.
- H2O + Mannobiose (beta-1,4) → 2 D-Mannose in the cytosol. Mannase, encoded by WP_084958245.1.